Hydrogen sulfide biosynthesis in Pseudogymnoascus destructans 20631-21

Class: Sulfur metabolism. Proteins placed by automatic annotation (unreviewed entries).

Sub-pathway: sulfite from sulfate
Step 1 of 3: sulfate adenylyltransferase (EC 2.7.7.4); adenylyl-sulfate kinase (EC 2.7.1.25). Genes: MET3 (GMDG_07875, L8FYY3)
  sulfate + ATP + H(+) = adenosine 5'-phosphosulfate + diphosphate [RHEA:18133]
  adenosine 5'-phosphosulfate + ATP = 3'-phosphoadenylyl sulfate + ADP + H(+) [RHEA:24152]
Step 2 of 3: adenylyl-sulfate kinase (EC 2.7.1.25). Genes: GMDG_02859 (L8G7M7)
  adenosine 5'-phosphosulfate + ATP = 3'-phosphoadenylyl sulfate + ADP + H(+) [RHEA:24152]
